Transport, Outer Membrane Porin in Bifidobacterium crudilactis LMG 23609
Subsystem of EMBL GEMs Bifidobacterium crudilactis LMG 23609, a genome-scale metabolic model of Bifidobacterium crudilactis LMG 23609. It holds 36 reactions.
The model file names no subsystems; reactions are grouped by the subsystem or pathway that their identifiers have in BiGG, VMH, KEGG or MetaCyc, so a group may be only a fragment of its pathway.

1. (R)-Propane-1,2-diol transport via diffusion (extracellular to periplasm)
   (R)-Propane-1,2-diol [extracellular space] <-> (R)-Propane-1,2-diol [periplasm]

2. Adenine transport via diffusion (extracellular to periplasm)
   Adenine [extracellular space] <-> Adenine [periplasm]

3. L-arabinose transport via diffusion (extracellular to periplasm)
   L-Arabinose [extracellular space] <-> L-Arabinose [periplasm]

4. Calcium (Ca+2) transport via diffusion (extracellular to periplasm), EC 3.6.3.8
   Calcium [extracellular space] <-> Calcium [periplasm]

5. Cadmium (Cd+2) transport via diffusion (extracellular to periplasm)
   Cadmium [extracellular space] <-> Cadmium [periplasm]

6. Chloride (Cl-1) transport via diffusion (extracellular to periplasm)
   Chloride [extracellular space] <-> Chloride [periplasm]

7. CMP transport via diffusion (extracellular to periplasm)
   CMP [extracellular space] <-> CMP [periplasm]

8. L-carnitine transport via diffusion (extracellular to periplasm)
   L-Carnitine [extracellular space] <-> L-Carnitine [periplasm]

9. Cytidine transport via diffusion (extracellular to periplasm)
   Cytidine [extracellular space] <-> Cytidine [periplasm]

10. DAMP transport via diffusion (extracellular to periplasm)
   DAMP [extracellular space] <-> DAMP [periplasm]

11. DCMP transport via diffusion (extracellular to periplasm)
   DCMP [extracellular space] <-> DCMP [periplasm]

12. DGMP transport via diffusion (extracellular to periplasm)
   DGMP [extracellular space] <-> DGMP [periplasm]

13. Deoxyguanosine transport via diffusion (extracellular to periplasm)
   Deoxyguanosine [extracellular space] <-> Deoxyguanosine [periplasm]

14. Deoxyribose transport via diffusion extracellular to periplasm
   Deoxyribose [extracellular space] <-> Deoxyribose [periplasm]

15. DTMP transport via diffusion (extracellular to periplasm)
   DTMP [extracellular space] <-> DTMP [periplasm]

16. Iron (II) transport via diffusion (extracellular to periplasm)
   Fe2+ [extracellular space] <-> Fe2+ [periplasm]

17. Formamide transport via diffusion extracellular to periplasm
   Formamide [extracellular space] <-> Formamide [periplasm]

18. D-fructose transport via diffusion (extracellular to periplasm)
   D-Fructose [extracellular space] <-> D-Fructose [periplasm]

19. Glycine betaine transport via diffusion (extracellular to periplasm)
   Glycine betaine [extracellular space] <-> Glycine betaine [periplasm]

20. GMP transport via diffusion (extracellular to periplasm)
   GMP [extracellular space] <-> GMP [periplasm]

21. Guanosine transport via diffusion (extracellular to periplasm)
   Guanosine [extracellular space] <-> Guanosine [periplasm]

22. H2O transport via diffusion (extracellular to periplasm)
   H2O [extracellular space] <-> H2O [periplasm]
   Genes: none (spontaneous)

23. IMP transport via diffusion (extracellular to periplasm)
   IMP [extracellular space] <-> IMP [periplasm]

24. Potassium transport via diffusion (extracellular to periplasm)
   Potassium [extracellular space] <-> Potassium [periplasm]

25. Magnesium (Mg+2) transport via diffusion (extracellular to periplasm)
   Magnesium [extracellular space] <-> Magnesium [periplasm]

26. Manganese (Mn+2) transport via diffusion (extracellular to periplasm)
   Mn2+ [extracellular space] <-> Mn2+ [periplasm]

27. Ammonia transport via diffusion (extracellular to periplasm)
   Ammonium [extracellular space] <-> Ammonium [periplasm]
   Genes: none (spontaneous)

28. L-phenylalanine transport via diffusion (extracellular to periplasm)
   L-Phenylalanine [extracellular space] <-> L-Phenylalanine [periplasm]

29. Raffinose transport transport via diffusion extracellular to periplasm
   Raffinose [extracellular space] <-> Raffinose [periplasm]

30. Shikimate transport via diffusion (extracellular to periplasm)
   Shikimate [extracellular space] <-> Shikimate [periplasm]

31. Thymidine transport via diffusion (extracellular to periplasm)
   Thymidine [extracellular space] <-> Thymidine [periplasm]

32. L-tryptophan transport via diffusion (extracellular to periplasm)
   L-Tryptophan [extracellular space] <-> L-Tryptophan [periplasm]

33. UMP transport via diffusion (extracellular to periplasm)
   UMP [extracellular space] <-> UMP [periplasm]

34. Uracil transport via diffusion (extracellular to periplasm)
   Uracil [extracellular space] <-> Uracil [periplasm]

35. XMP transport via diffusion (extracellular to periplasm)
   Xanthosine 5'-phosphate [extracellular space] <-> Xanthosine 5'-phosphate [periplasm]

36. Xanthosine transport via diffusion (extracellular to periplasm)
   Xanthosine [extracellular space] <-> Xanthosine [periplasm]